Organism: Bacillus anthracis. Proteins placed by automatic annotation (unreviewed entries).

Sub-pathway: propanoate from L-threonine
Step 1 of 4: threonine ammonia-lyase (EC 4.3.1.19). Genes: tdcB (GBAA_2469, A0A6H3AJD7), tdcB (BA_2469, A0AAC8SGP4)
  L-threonine = 2-oxobutanoate + NH4(+) [RHEA:22108]

Pathway: L-threonine degradation via propanoate pathway (amino-acid degradation) in Bacillus anthracis.
